ADP-L-glycero-beta-D-manno-heptose biosynthesis in Litorivicinus lipolyticus

Class: Nucleotide-sugar biosynthesis. Proteins placed by automatic annotation (unreviewed entries).

Sub-pathway: ADP-L-glycero-beta-D-manno-heptose from D-glycero-beta-D-manno-heptose 7-phosphate
Step 3 of 4: D-glycero-beta-D-manno-heptose 1-phosphate adenylyltransferase (EC 2.7.7.70); D-glycero-beta-D-manno-heptose-7-phosphate kinase (EC 2.7.1.167). Genes: hldE (GH975_00360, A0A5Q2QAU9)
  D-glycero-beta-D-manno-heptose 1-phosphate + ATP + H(+) = ADP-D-glycero-beta-D-manno-heptose + diphosphate [RHEA:27465]
  D-glycero-beta-D-manno-heptose 7-phosphate + ATP = D-glycero-beta-D-manno-heptose 1,7-bisphosphate + ADP + H(+) [RHEA:27473]
